A KEGG organism pathway
Organism: Vibrio sinaloensis (Prokaryotes > Bacteria > other Gammaproteobacteria > Vibrio)
The steps and any description are KEGG's general ones. This genome's genes are matched to them by orthology.
Only part of this genome's gene assignments is listed here.

## Reactions
  3-[(3aS,4S,5R,7aS)-5-Hydroxy-7a-methyl-1-oxooctahydro-1H-inden-4-yl]-3-oxopropanoyl-CoA => Acetyl-CoA + (3aS,4S,5R,7aS)-5-Hydroxy-7a-methyl-1-oxooctahydro-1H-indene-4-carboxyl-CoA. 3-[(3aS,4S,5R,7aS)-5-Hydroxy-7a-methyl-1-oxooctahydro-1H-inden-4-yl]-3-oxopropanoyl-CoA + CoA <=> (3aS,4S,5R,7aS)-5-Hydroxy-7a-methyl-1-oxooctahydro-1H-indene-4-carboxyl-CoA + Acetyl-CoA (R13479, EC 2.3.1.16). Catalysed by acetyl-CoA acyltransferase: fadI (MTO69_09095), fadA (MTO69_13500).
  9-Carboxy-6-methyl-3,7-dioxononanoyl-CoA => Acetyl-CoA + 7-Carboxy-4-methyl-5-oxoheptanoyl-CoA. 9-Carboxy-6-methyl-3,7-dioxononanoyl-CoA + CoA <=> 7-Carboxy-4-methyl-5-oxoheptanoyl-CoA + Acetyl-CoA (R13483, EC 2.3.1.16). Catalysed by acetyl-CoA acyltransferase: fadI, fadA.
  3,24-Dioxocholest-4-en-26-oyl-CoA => Propanoyl-CoA + 3-Oxochol-4-en-24-oyl-CoA. 3,24-Dioxocholest-4-en-26-oyl-CoA + CoA <=> 3-Oxochol-4-en-24-oyl-CoA + Propanoyl-CoA (R13467, EC 2.3.1.16). Catalysed by acetyl-CoA acyltransferase: fadI, fadA.
  3,22-Dioxochol-4-en-24-oyl-CoA => Acetyl-CoA + 3-Oxopregnene-20-carboxyl-CoA. 3,22-Dioxochol-4-en-24-oyl-CoA + CoA <=> 3-Oxopregnene-20-carboxyl-CoA + Acetyl-CoA (R13471, EC 2.3.1.16). Catalysed by acetyl-CoA acyltransferase: fadI, fadA.

This pathway is Steroid degradation - Vibrio sinaloensis.
KEGG pathway vsi00984
Class: Metabolism > Xenobiotics biodegradation and metabolism
